Protein homeostasis > proteolysis > serine-type peptidase activities > S8-class protease (subtilisin) families > protease (SBT6.2)
Eucalyptus grandis, MapMan bin assignment (PLAZA 5.0)

Identifier: 19.4.2.1.7
Parent bin: Protein homeostasis > proteolysis > serine-type peptidase activities > S8-class protease (subtilisin) families

Genes assigned to this bin (2):
- Eucgr.A02780
- LOC104448732 (tripeptidyl-peptidase 2)
